AGORA2 Clostridiales incertae sedis nov ERR2221176: Folate metabolism
Organism: Clostridiales incertae sedis nov ERR2221176
15 reactions and 18 genes.

1. 4-amino-4-deoxychorismate synthase, EC 2.6.1.85
   chorismate + L-glutamine -> 4-amino-4-deoxychorismate + L-glutamate  (cytosol)
   Genes: Clostridiales_incertae_sedis_nov_ERR2221176.RAST.CDS.3321

2. dihydrofolate synthase, EC 6.3.2.12
   ATP + Dihydropteroate + L-glutamate -> ADP + 7,8-Dihydrofolate + H+ + phosphate  (cytosol)
   Genes: (Clostridiales_incertae_sedis_nov_ERR2221176.RAST.CDS.530 or Clostridiales_incertae_sedis_nov_ERR2221176.RAST.CDS.1310) and (Clostridiales_incertae_sedis_nov_ERR2221176.RAST.CDS.530 or Clostridiales_incertae_sedis_nov_ERR2221176.RAST.CDS.1310)

3. dihydrofolate reductase, EC 1.5.1.3
   7,8-Dihydrofolate + NADP+ <-> Folate + NADPH  (cytosol)
   Genes: Clostridiales_incertae_sedis_nov_ERR2221176.RAST.CDS.794

4. Dihydrofolate Reductase, EC 1.5.1.3
   7,8-Dihydrofolate + H+ + NADPH <-> NADP+ + 5,6,7,8-Tetrahydrofolate  (cytosol)
   Genes: Clostridiales_incertae_sedis_nov_ERR2221176.RAST.CDS.794

5. Formate-Tetrahydrofolate Ligase, EC 6.3.2.17
   ATP + Formate + 5,6,7,8-Tetrahydrofolate -> 10-Formyltetrahydrofolate + ADP + phosphate  (cytosol)
   Genes: Clostridiales_incertae_sedis_nov_ERR2221176.RAST.CDS.2520 or Clostridiales_incertae_sedis_nov_ERR2221176.RAST.CDS.1307

6. Folylpolyglutamate Synthetase (10Fthf), EC 6.3.2.17
   10-Formyltetrahydrofolate + ATP + 4 L-glutamate -> 10-formyltetrahydrofolate-[Glu](5) + ADP + 3 H2O + H+ + phosphate  (cytosol)
   Genes: (Clostridiales_incertae_sedis_nov_ERR2221176.RAST.CDS.530 or Clostridiales_incertae_sedis_nov_ERR2221176.RAST.CDS.1310) and (Clostridiales_incertae_sedis_nov_ERR2221176.RAST.CDS.1310 or Clostridiales_incertae_sedis_nov_ERR2221176.RAST.CDS.530)

7. Methenyltetrahydrofolate Cyclohydrolase, EC 3.5.4.9
   H2O + 5,10-Methenyltetrahydrofolate <-> 10-Formyltetrahydrofolate + H+  (cytosol)
   Genes: Clostridiales_incertae_sedis_nov_ERR2221176.RAST.CDS.1309 or Clostridiales_incertae_sedis_nov_ERR2221176.RAST.CDS.1501

8. rxn03005
   N2-Formyl-N1-(5-phospho-D-ribosyl)glycinamide + 2 H+ + 5,6,7,8-Tetrahydrofolate <-> N1-(5-Phospho-D-ribosyl)glycinamide + H2O + 5,10-Methenyltetrahydrofolate  (cytosol)
   Genes: Clostridiales_incertae_sedis_nov_ERR2221176.RAST.CDS.1504

9. aminomethyltransferase
   5-formyltetrahydrofolate(2-) + H+ <-> H2O + 5,10-Methenyltetrahydrofolate  (cytosol)
   Genes: Clostridiales_incertae_sedis_nov_ERR2221176.RAST.CDS.1094 or Clostridiales_incertae_sedis_nov_ERR2221176.RAST.CDS.1306

10. Formiminotetrahydrofolate Cyclodeaminase (Ec 4.3.1.4), EC 3.2.1.18
   5-Formiminotetrahydrofolate + 2 H+ <-> 5,10-Methenyltetrahydrofolate + Ammonium  (cytosol)
   Genes: Clostridiales_incertae_sedis_nov_ERR2221176.RAST.CDS.1308 or Clostridiales_incertae_sedis_nov_ERR2221176.RAST.CDS.3749

11. Methylenetetrahydrofolate Dehydrogenase (NADP), EC 1.5.1.5
   5,10-Methylenetetrahydrofolate + NADP+ <-> 5,10-Methenyltetrahydrofolate + NADPH  (cytosol)
   Genes: Clostridiales_incertae_sedis_nov_ERR2221176.RAST.CDS.1309 or Clostridiales_incertae_sedis_nov_ERR2221176.RAST.CDS.1501

12. 5-Formethyltetrahydrofolate Cyclo-Ligase, EC 6.3.3.2
   5-formyltetrahydrofolate(2-) + ATP -> ADP + 5,10-Methenyltetrahydrofolate + phosphate  (cytosol)
   Genes: Clostridiales_incertae_sedis_nov_ERR2221176.RAST.CDS.3233 or Clostridiales_incertae_sedis_nov_ERR2221176.RAST.CDS.1311

13. methylenetetrahydrofolate reductase NADPH2, EC 1.5.1.20
   5-Methyltetrahydrofolate + NADP+ <-> 2 H+ + 5,10-Methylenetetrahydrofolate + NADPH  (cytosol)
   Genes: Clostridiales_incertae_sedis_nov_ERR2221176.RAST.CDS.2648

14. 2-Amino-4-Hydroxy-6- (Erythro-1, 2, 3-Trihydroxypropyl) Dihydropteridine Triphosphate 7, 8-8, 9-Dihydrolase, EC 3.5.4.16
   7,8-dihydroneopterin 3-triphosphate(4-) + H2O -> 2,5-Diamino-6-(5-triphosphoryl-3,4-trihydroxy-2-oxopentyl)- amino-4-oxopyrimidine  (cytosol)
   Genes: Clostridiales_incertae_sedis_nov_ERR2221176.RAST.CDS.3737

15. GTP 7, 8-8, 9-Dihydrolase, EC 3.5.4.16
   2,5-Diaminopyrimidine nucleoside triphosphate -> 2,5-Diamino-6-(5-triphosphoryl-3,4-trihydroxy-2-oxopentyl)- amino-4-oxopyrimidine  (cytosol)
   Genes: Clostridiales_incertae_sedis_nov_ERR2221176.RAST.CDS.2345